Glycolysis in Acinetobacter pragensis

Class: Carbohydrate degradation. Proteins placed by automatic annotation (unreviewed entries).

Sub-pathway: D-glyceraldehyde 3-phosphate and glycerone phosphate from D-glucose
Step 4 of 4: fructose-bisphosphate aldolase (EC 4.1.2.13). Genes: AZH43_05475 (A0A151Y615)
  beta-D-fructose 1,6-bisphosphate = D-glyceraldehyde 3-phosphate + dihydroxyacetone phosphate [RHEA:14729]

Sub-pathway: D-glyceraldehyde 3-phosphate from glycerone phosphate
Step 1 of 1: triose-phosphate isomerase (EC 5.3.1.1). Genes: tpiA (AZH43_06100, A0A151Y5U9)
  D-glyceraldehyde 3-phosphate = dihydroxyacetone phosphate [RHEA:18585]

Sub-pathway: pyruvate from D-glyceraldehyde 3-phosphate
Step 2 of 5: phosphoglycerate kinase (EC 2.7.2.3). Genes: pgk (AZH43_05465, A0A151Y668)
  (2R)-3-phosphoglycerate + ATP = (2R)-3-phospho-glyceroyl phosphate + ADP [RHEA:14801]
Step 3 of 5: phosphoglycerate mutase (2,3-diphosphoglycerate-dependent) (EC 5.4.2.11); phosphoglycerate mutase (2,3-diphosphoglycerate-independent) (EC 5.4.2.12). Genes: gpmI (AZH43_04865, A0A151XXJ6)
  (2R)-2-phosphoglycerate = (2R)-3-phosphoglycerate [RHEA:15901]
Step 4 of 5: phosphopyruvate hydratase (EC 4.2.1.11). Genes: eno (AZH43_03815, A0A151XY58)
  (2R)-2-phosphoglycerate = phosphoenolpyruvate + H2O [RHEA:10164]
